DNA replication in Micromonospora avicenniae

Class: Genetic information processing. Proteins placed by automatic annotation (unreviewed entries).

Member: ribonucleoside-diphosphate reductase (EC 1.17.4.1). Genes: SAMN05444858_104229 (A0A1N6VSD4), SAMN05444858_104230 (A0A1N6VSN4)
  a 2'-deoxyribonucleoside 5'-diphosphate + [thioredoxin]-disulfide + H2O = a ribonucleoside 5'-diphosphate + [thioredoxin]-dithiol [RHEA:23252]
